A KEGG organism pathway
Organism: Catenulispora acidiphila (Prokaryotes > Bacteria > Actinomycetota > Catenulispora)
Derived from the reference map by orthology, which does not show that the pathway is active here.

Reactions:
  trans-Cinnamate => cis-3-(3-Carboxyethenyl)-3,5-cyclohexadiene-1,2-diol. trans-Cinnamate + Oxygen + NADH + H+ <=> cis-3-(3-Carboxyethenyl)-3,5-cyclohexadiene-1,2-diol + NAD+ (R06783, EC 1.14.12.19). Catalysed by 3-phenylpropionate/trans-cinnamate dioxygenase ferredoxin reductase component: Caci_1305, Caci_2641, Caci_4333, Caci_5995; 3-phenylpropionate/trans-cinnamate dioxygenase ferredoxin component: Caci_2265.
  trans-3-Hydroxycinnamate => trans-2,3-Dihydroxycinnamate. trans-3-Hydroxycinnamate + Oxygen + NADH + H+ <=> trans-2,3-Dihydroxycinnamate + H2O + NAD+ (R06787, EC 1.14.13.127). Catalysed by 3-(3-hydroxy-phenyl)propionate hydroxylase: Caci_6461.
  Phenylacetic acid => Phenylacetyl-CoA. ATP + Phenylacetic acid + CoA <=> AMP + Diphosphate + Phenylacetyl-CoA (R02539, EC 6.2.1.30). Catalysed by phenylacetate-CoA ligase: Caci_6182.
  Phenylacetyl-CoA => 2-(1,2-Epoxy-1,2-dihydrophenyl)acetyl-CoA. Phenylacetyl-CoA + Oxygen + NADPH + H+ <=> 2-(1,2-Epoxy-1,2-dihydrophenyl)acetyl-CoA + H2O + NADP+ (R09838, EC 1.14.13.149). Catalysed by ring-1,2-phenylacetyl-CoA epoxidase subunit PaaA: Caci_1744; ring-1,2-phenylacetyl-CoA epoxidase subunit PaaB: Caci_1745; ring-1,2-phenylacetyl-CoA epoxidase subunit PaaC: Caci_1746; ring-1,2-phenylacetyl-CoA epoxidase subunit PaaD: Caci_1747; ring-1,2-phenylacetyl-CoA epoxidase subunit PaaE: Caci_1748.
  5-Carboxy-2-pentenoyl-CoA => (3S)-3-Hydroxyadipyl-CoA. 5-Carboxy-2-pentenoyl-CoA + H2O <=> (3S)-3-Hydroxyadipyl-CoA (R06942, EC 4.2.1.17). Catalysed by enoyl-CoA hydratase: Caci_1281, Caci_7935.
  (3S)-3-Hydroxyadipyl-CoA => 3-Oxoadipyl-CoA. (3S)-3-Hydroxyadipyl-CoA + NAD+ <=> 3-Oxoadipyl-CoA + NADH + H+ (R06941, EC 1.1.1.157). Catalysed by 3-hydroxybutyryl-CoA dehydrogenase: Caci_1224, Caci_1237, Caci_4529, Caci_6184, Caci_7013, Caci_7440.
  3-(3-Hydroxyphenyl)propanoic acid => 3-(2,3-Dihydroxyphenyl)propanoate. 3-(3-Hydroxyphenyl)propanoic acid + Oxygen + NADH + H+ <=> 3-(2,3-Dihydroxyphenyl)propanoate + H2O + NAD+ (R06786, EC 1.14.13.127). Catalysed by 3-(3-hydroxy-phenyl)propionate hydroxylase: Caci_6461.
  Phenylpropanoate => cis-3-(Carboxy-ethyl)-3,5-cyclo-hexadiene-1,2-diol. Phenylpropanoate + Oxygen + NADH + H+ <=> cis-3-(Carboxy-ethyl)-3,5-cyclo-hexadiene-1,2-diol + NAD+ (R06782, EC 1.14.12.19). Catalysed by 3-phenylpropionate/trans-cinnamate dioxygenase ferredoxin reductase component: Caci_1305, Caci_2641, Caci_4333, Caci_5995; 3-phenylpropionate/trans-cinnamate dioxygenase ferredoxin component: Caci_2265.
  Phenylacetyl-CoA => Phenylacetic acid. Phenylacetyl-CoA + H2O <=> Phenylacetic acid + CoA (R09840, EC 3.1.2.-). Catalysed by acyl-CoA thioesterase: Caci_4483.
  Phenylpyruvate <=> L-Phenylalanine. L-Phenylalanine + 2-Oxoglutarate <=> Phenylpyruvate + L-Glutamate (R00694, EC 2.6.1.1). Catalysed by aspartate aminotransferase: Caci_0907.
  Phenylpyruvate => 2-Hydroxyphenylacetate. Phenylpyruvate + Oxygen <=> 2-Hydroxyphenylacetate + CO2 (R01372, EC 1.13.11.27). Catalysed by 4-hydroxyphenylpyruvate dioxygenase: Caci_1486.
  2-Phenylacetamide => Phenylacetic acid. 2-Phenylacetamide + H2O <=> Phenylacetic acid + Ammonia (R02540, EC 3.5.1.4). Catalysed by amidase: Caci_1505.
  L-Phenylalanine => 2-Phenylacetamide. L-Phenylalanine + Oxygen <=> 2-Phenylacetamide + CO2 (R00698, EC 1.11.1.21). Catalysed by catalase-peroxidase: Caci_4453.
  Phenethylamine <=> Phenylacetaldehyde. Phenethylamine + Oxygen + H2O <=> Phenylacetaldehyde + Ammonia + Hydrogen peroxide (R02613, EC 1.4.3.21). Catalysed by primary-amine oxidase: Caci_2627.
  Phenylethyl alcohol <=> Phenylacetaldehyde. Phenylethyl alcohol + NAD+ <=> Phenylacetaldehyde + NADH + H+ (R02611, EC 1.1.1.90). Catalysed by aryl-alcohol dehydrogenase: Caci_6462.

This pathway is Phenylalanine metabolism - Catenulispora acidiphila.
KEGG pathway cai00360
Class: Metabolism > Amino acid metabolism
